Organism: Aegilops tauschii
Source: MapMan bin assignment (PLAZA 5.0)

Genes assigned to this bin (1):
- AET2Gv20917600

MapMan bin: External stimuli response > pathogen > effector-triggered immunity (ETI) network > co-regulatory protein (RAR1)
Identifier: 26.9.2.5
Parent bin: External stimuli response > pathogen > effector-triggered immunity (ETI) network
